Organism: Amphiplicatus metriothermophilus. Proteins placed by automatic annotation (unreviewed entries).

Member: glycerol-3-phosphate dehydrogenase [NAD(P)(+)] (EC 1.1.1.94); glycerol-3-phosphate dehydrogenase (NAD(+)) (EC 1.1.1.8). Genes: gpsA (SAMN06297382_0589, A0A239PL87)
  sn-glycerol 3-phosphate + NAD(+) = dihydroxyacetone phosphate + NADH + H(+) [RHEA:11092]
  sn-glycerol 3-phosphate + NADP(+) = dihydroxyacetone phosphate + NADPH + H(+) [RHEA:11096]

Pathway: glycerophospholipid metabolism (membrane lipid metabolism) in Amphiplicatus metriothermophilus.
